Chlorocyclohexane and chlorobenzene degradation - Pseudomonas veronii
KEGG pathway pvr00361
Organism: Pseudomonas veronii (Prokaryotes > Bacteria > other Gammaproteobacteria > Pseudomonas)
Projected from a reference pathway through KEGG orthologs, so not all of it need apply to this organism.
Class: Metabolism > Xenobiotics biodegradation and metabolism

[Benzene degradation, benzene => catechol (module M00548, complete in this genome)]
Step 1: Benzene => Phenol. Benzene + Oxygen + NADH + H+ <=> Phenol + NAD+ + H2O (R10042, EC 1.14.13.244). Catalysed by phenol/toluene 2-monooxygenase (NADH) P3/A3: PverR02_14670; phenol/toluene 2-monooxygenase (NADH) P1/A1: PverR02_14660; phenol/toluene 2-monooxygenase (NADH) P2/A2: PverR02_14665; phenol/toluene 2-monooxygenase (NADH) P4/A4: PverR02_14675; phenol/toluene 2-monooxygenase (NADH) P5/A5: PverR02_14680; phenol/toluene 2-monooxygenase (NADH) P0/A0: PverR02_14655.
Step 2: Phenol => Catechol. Phenol + Oxygen + NADH + H+ <=> Catechol + NAD+ + H2O (R10043, EC 1.14.13.244). Catalysed by phenol/toluene 2-monooxygenase (NADH) P3/A3: PverR02_14670; phenol/toluene 2-monooxygenase (NADH) P1/A1: PverR02_14660; phenol/toluene 2-monooxygenase (NADH) P2/A2: PverR02_14665; phenol/toluene 2-monooxygenase (NADH) P4/A4: PverR02_14675; phenol/toluene 2-monooxygenase (NADH) P5/A5: PverR02_14680; phenol/toluene 2-monooxygenase (NADH) P0/A0: PverR02_14655.

[Further reactions]
- 2,5-Dichloro-carboxymethylenebut-2-en-4-olide => 2,5-Dichloro-4-oxohex-2-enedioate. 2,5-Dichloro-carboxymethylenebut-2-en-4-olide + H2O <=> 2,5-Dichloro-4-oxohex-2-enedioate (R06835, EC 3.1.1.45). Catalysed by carboxymethylenebutenolidase: PverR02_17175.
- Chloroacetic acid => Glycolate. Chloroacetic acid + H2O <=> Glycolate + Hydrochloric acid (R05287, EC 3.8.1.2). Catalysed by 2-haloacid dehalogenase: PverR02_08395, PverR02_09885.
- cis-2-Chloro-4-carboxymethylenebut-2-en-1,4-olide => 2-Chloromaleylacetate. cis-2-Chloro-4-carboxymethylenebut-2-en-1,4-olide + H2O <=> 2-Chloromaleylacetate (R05511, EC 3.1.1.45). Catalysed by carboxymethylenebutenolidase: PverR02_17175.
- trans-4-Carboxymethylenebut-2-en-4-olide => 2-Maleylacetate. trans-4-Carboxymethylenebut-2-en-4-olide + H2O <=> 2-Maleylacetate (R06838, EC 3.1.1.45). Catalysed by carboxymethylenebutenolidase: PverR02_17175.
- 4-Chlorocatechol => 3-Chloro-cis,cis-muconate. 4-Chlorocatechol + Oxygen <=> 3-Chloro-cis,cis-muconate (R04258, EC 1.13.11.1). Catalysed by catechol 1,2-dioxygenase: PverR02_26455.
- cis-4-Carboxymethylenebut-2-en-4-olide => 2-Maleylacetate. cis-4-Carboxymethylenebut-2-en-4-olide + H2O <=> 2-Maleylacetate (R03893, EC 3.1.1.45). Catalysed by carboxymethylenebutenolidase: PverR02_17175.
- 3-Chloro-cis,cis-muconate => Protoanemonin. 3-Chloro-cis,cis-muconate <=> Protoanemonin + Hydrochloric acid + CO2 (R05390, EC 5.5.1.1). Catalysed by muconate cycloisomerase: PverR02_26465.
- Protoanemonin => cis-Acetylacrylate. Protoanemonin + H2O <=> cis-Acetylacrylate (R05510, EC 3.1.1.45). Catalysed by carboxymethylenebutenolidase: PverR02_17175.
- 4-Chlorocatechol => 5-Chloro-2-hydroxymuconic semialdehyde. 4-Chlorocatechol + Oxygen <=> 5-Chloro-2-hydroxymuconic semialdehyde (R05406, EC 1.13.11.2). Catalysed by catechol 2,3-dioxygenase: PverR02_14650; catechol 2,3-dioxygenase: PverR02_10440.
- Tetrachlorocatechol => Tetrachloro-cis,cis-muconate. Tetrachlorocatechol + Oxygen <=> Tetrachloro-cis,cis-muconate (R09134, EC 1.13.11.1). Catalysed by catechol 1,2-dioxygenase: PverR02_26455.
- 2,3,5-Trichlorodienelactone => 2,3,5-Trichloromaleylacetate. 2,3,5-Trichlorodienelactone + H2O <=> 2,3,5-Trichloromaleylacetate (R09136, EC 3.1.1.45). Catalysed by carboxymethylenebutenolidase: PverR02_17175.

[Modules complete in this genome]
- Benzene degradation, benzene => catechol (M00548)
